L-serine biosynthesis in Shewanella violacea DSS12

Class: Amino-acid biosynthesis. Proteins placed by automatic annotation (unreviewed entries).

Sub-pathway: L-serine from 3-phospho-D-glycerate
Step 1 of 3: phosphoglycerate dehydrogenase (EC 1.1.1.95); 2-oxoglutarate reductase (EC 1.1.1.399). Genes: serA (SVI_3665, D4ZC91)
  (2R)-3-phosphoglycerate + NAD(+) = 3-phosphooxypyruvate + NADH + H(+) [RHEA:12641]
  (R)-2-hydroxyglutarate + NAD(+) = 2-oxoglutarate + NADH + H(+) [RHEA:49612]
Step 2 of 3: phosphoserine transaminase (EC 2.6.1.52). Genes: serC (SVI_2069, D4ZK41)
  O-phospho-L-serine + 2-oxoglutarate = 3-phosphooxypyruvate + L-glutamate [RHEA:14329]
  4-(phosphooxy)-L-threonine + 2-oxoglutarate = (R)-3-hydroxy-2-oxo-4-phosphooxybutanoate + L-glutamate [RHEA:16573]
Step 3 of 3: phosphoserine phosphatase (EC 3.1.3.3). Genes: serB (SVI_3271, D4ZB47)
  O-phospho-L-serine + H2O = L-serine + phosphate [RHEA:21208]
  O-phospho-D-serine + H2O = D-serine + phosphate [RHEA:24873]
